Heme O biosynthesis in Rhodothermus marinus DSM 4252

Class: Porphyrin-containing compound metabolism. Proteins placed by automatic annotation (unreviewed entries).

Sub-pathway: heme O from protoheme
Step 1 of 1: heme o synthase (EC 2.5.1.141). Genes: ctaB (Rmar_1787, D0MJL3)
  heme b + (2E,6E)-farnesyl diphosphate + H2O = Fe(II)-heme o + diphosphate [RHEA:28070]
